Pathway: Pyrimidine metabolism - Perca flavescens (yellow perch)
KEGG pathway pflv00240
Organism: Perca flavescens (yellow perch) (Eukaryotes > Animals > Fishes > other Teleostei)
Projected from a reference pathway through KEGG orthologs, so not all of it need apply to this organism.
Class: Metabolism > Nucleotide metabolism

## Pyrimidine degradation, uracil => beta-alanine, thymine => 3-aminoisobutanoate (module M00046, complete in this genome)
1) Uracil <=> 5,6-Dihydrouracil. 5,6-Dihydrouracil + NADP+ <=> Uracil + NADPH + H+ (R00978, EC 1.3.1.2). Catalysed by dihydropyrimidine dehydrogenase (NADP+): dpydb (114565059).
2) 5,6-Dihydrouracil <=> 3-Ureidopropionate. 5,6-Dihydrouracil + H2O <=> 3-Ureidopropionate (R02269, EC 3.5.2.2). Catalysed by dihydropyrimidinase: dpys (114557111).
3) 3-Ureidopropionate => beta-Alanine. 3-Ureidopropionate + H2O <=> beta-Alanine + CO2 + Ammonia (R00905, EC 3.5.1.6). Catalysed by beta-ureidopropionase: upb1 (114555972).
4) New starting compound: Thymine <=> (R)-5,6-Dihydrothymine. (R)-5,6-Dihydrothymine + NADP+ <=> Thymine + NADPH + H+ (R01415, EC 1.3.1.2). Catalysed by dihydropyrimidine dehydrogenase (NADP+): dpydb.
5) (R)-5,6-Dihydrothymine <=> (R)-3-Ureidoisobutyrate. (R)-5,6-Dihydrothymine + H2O <=> (R)-3-Ureidoisobutyrate (R03055, EC 3.5.2.2). Catalysed by dihydropyrimidinase: dpys.
6) (R)-3-Ureidoisobutyrate => (R)-3-Amino-2-methylpropanoate. (R)-3-Ureidoisobutyrate + H2O <=> (R)-3-Amino-2-methylpropanoate + CO2 + Ammonia (R04666, EC 3.5.1.6). Catalysed by beta-ureidopropionase: upb1.

## Pyrimidine deoxyribonucleotide biosynthesis, UDP => dTTP (module M00938, complete in this genome)
1) UDP => dUDP. dUDP + Thioredoxin disulfide + H2O <=> Thioredoxin + UDP (R02018, EC 1.17.4.1). Catalysed by ribonucleoside-diphosphate reductase subunit M1: 114553202, 114567325; ribonucleoside-diphosphate reductase subunit M2: 114553096, 114553266, rrm2b (114567872).
2) dUDP <=> dUTP. ATP + dUDP <=> ADP + dUTP (R02331, EC 2.7.4.6). Catalysed by nucleoside-diphosphate kinase: 114547964, nme7 (114562155), nme4 (114569043), 114569211, nme3 (114569580), nme6 (114572817); adenylate/nucleoside-diphosphate kinase: ak9 (114572925).
3) dUTP => dUMP. dUTP + H2O <=> dUMP + Diphosphate (R02100, EC 3.6.1.23). Catalysed by dUTP diphosphatase: dut (114556588).
4) dUMP => dTMP. dUMP + 5,10-Methylenetetrahydrofolate <=> Dihydrofolate + dTMP (R02101, EC 2.1.1.45). Catalysed by thymidylate synthase: tyms (114549565).
5) dTMP => dTDP. ATP + dTMP <=> ADP + dTDP (R02094, EC 2.7.4.9). Catalysed by dTMP kinase: dtymk (114561533).
6) dTDP <=> dTTP. ATP + dTDP <=> ADP + dTTP (R02093, EC 2.7.4.6). Catalysed by nucleoside-diphosphate kinase: 114547964, nme7, nme4, 114569211, nme3, nme6; adenylate/nucleoside-diphosphate kinase: ak9.

## Pyrimidine ribonucleotide biosynthesis, UMP => UDP/UTP,CDP/CTP (module M00052, complete in this genome)
1) UMP <=> UDP. ATP + UMP <=> ADP + UDP (R00158, EC 2.7.4.14). Catalysed by UMP-CMP kinase: cmpk1 (114565394); UMP-CMP kinase 2, mitochondrial: cmpk2 (114547204).
2) UDP <=> UTP. ATP + UDP <=> ADP + UTP (R00156, EC 2.7.4.6). Catalysed by nucleoside-diphosphate kinase: 114547964, nme7, nme4, 114569211, nme3, nme6; adenylate/nucleoside-diphosphate kinase: ak9.
3) UTP => CTP. ATP + UTP + Ammonia <=> ADP + Orthophosphate + CTP (R00571, EC 6.3.4.2). Catalysed by CTP synthase: 114557641, ctps1a (114568116). Alternatively: ATP + UTP + L-Glutamine + H2O <=> ADP + Orthophosphate + CTP + L-Glutamate (R00573, EC 6.3.4.2). Catalysed by CTP synthase: 114557641, ctps1a.
4) CTP <=> CDP. ATP + CDP <=> ADP + CTP (R00570, EC 2.7.4.6). Catalysed by nucleoside-diphosphate kinase: 114547964, nme7, nme4, 114569211, nme3, nme6; adenylate/nucleoside-diphosphate kinase: ak9.

## Deoxyribonucleotide biosynthesis, ADP/GDP/CDP/UDP => dATP/dGTP/dCTP/dUTP (module M00053, complete in this genome)
1) ADP => dADP. dADP + Thioredoxin disulfide + H2O <=> Thioredoxin + ADP (R02017, EC 1.17.4.1). Catalysed by ribonucleoside-diphosphate reductase subunit M1: 114553202, 114567325; ribonucleoside-diphosphate reductase subunit M2: 114553096, 114553266, rrm2b.
2) dADP => dATP. ATP + dADP <=> ADP + dATP (R01137, EC 2.7.4.6). Catalysed by nucleoside-diphosphate kinase: 114547964, nme7, nme4, 114569211, nme3, nme6; adenylate/nucleoside-diphosphate kinase: ak9.
3) New starting compound: GDP => dGDP. dGDP + Thioredoxin disulfide + H2O <=> GDP + Thioredoxin (R02019, EC 1.17.4.1). Catalysed by ribonucleoside-diphosphate reductase subunit M1: 114553202, 114567325; ribonucleoside-diphosphate reductase subunit M2: 114553096, 114553266, rrm2b.
4) dGDP => dGTP. ATP + dGDP <=> ADP + dGTP (R01857, EC 2.7.4.6). Catalysed by nucleoside-diphosphate kinase: 114547964, nme7, nme4, 114569211, nme3, nme6; adenylate/nucleoside-diphosphate kinase: ak9.
5) New starting compound: CDP => dCDP. dCDP + Thioredoxin disulfide + H2O <=> Thioredoxin + CDP (R02024, EC 1.17.4.1). Catalysed by ribonucleoside-diphosphate reductase subunit M1: 114553202, 114567325; ribonucleoside-diphosphate reductase subunit M2: 114553096, 114553266, rrm2b.
6) dCDP <=> dCTP. ATP + dCDP <=> ADP + dCTP (R02326, EC 2.7.4.6). Catalysed by nucleoside-diphosphate kinase: 114547964, nme7, nme4, 114569211, nme3, nme6; adenylate/nucleoside-diphosphate kinase: ak9.
7) New starting compound: UDP => dUDP. Reaction R02018 (114553202, 114567325, 114553096, 114553266, rrm2b), as in step 1 of module M00938.
8) dUDP <=> dUTP. Reaction R02331 (114547964, nme7, nme4, 114569211, nme3, nme6, ak9), as in step 2 of module M00938.

## De novo pyrimidine biosynthesis, glutamine (+ PRPP) => UMP (module M00051, partly present)
1) L-Glutamine => Carbamoyl phosphate. 2 ATP + L-Glutamine + HCO3- + H2O <=> 2 ADP + Orthophosphate + L-Glutamate + Carbamoyl phosphate (R00575, EC 6.3.5.5). Catalysed by carbamoyl-phosphate synthase / aspartate carbamoyltransferase / dihydroorotase: cad (114572997).
2) Carbamoyl phosphate => N-Carbamoyl-L-aspartate. Carbamoyl phosphate + L-Aspartate <=> Orthophosphate + N-Carbamoyl-L-aspartate (R01397, EC 2.1.3.2). Catalysed by carbamoyl-phosphate synthase / aspartate carbamoyltransferase / dihydroorotase: cad.
3) N-Carbamoyl-L-aspartate <=> (S)-Dihydroorotate. (S)-Dihydroorotate + H2O <=> N-Carbamoyl-L-aspartate (R01993, EC 3.5.2.3). Catalysed by carbamoyl-phosphate synthase / aspartate carbamoyltransferase / dihydroorotase: cad.
4) (S)-Dihydroorotate <=> Orotate. (S)-Dihydroorotate + Quinone <=> Orotate + Hydroquinone (R01868, EC 1.3.5.2). Catalysed by dihydroorotate dehydrogenase: dhodh (114555624).
5) Orotate + 5-Phospho-alpha-D-ribose 1-diphosphate <=> Orotidine 5'-phosphate. Orotidine 5'-phosphate + Diphosphate <=> Orotate + 5-Phospho-alpha-D-ribose 1-diphosphate (R01870, EC 2.4.2.10). Catalysed by uridine monophosphate synthetase: umps (114564639).
6) Orotidine 5'-phosphate => UMP. Orotidine 5'-phosphate <=> UMP + CO2 (R00965, EC 4.1.1.23). Catalysed by uridine monophosphate synthetase: umps.

## Further reactions
UMP => Uridine. UMP + H2O <=> Uridine + Orthophosphate (R00963, EC 3.1.3.5). Catalysed by 5'-nucleotidase: 114547101, 114547411, nt5m (114548224), 114560176, nt5c1aa (114568430), nt5c2l1 (114570883), nt5c2b (114570977), nt5c2a (114572033), nt5c1bb (114573377); 5'-nucleotidase: 114546597, nt5e (114573493).
Uridine => UMP. ATP + Uridine <=> ADP + UMP (R00964, EC 2.7.1.48). Catalysed by uridine kinase: uckl1b (114558276), uckl1a (114558795), uck2a (114561553), uck2b (114564804), uck1 (114570987), si:ch211-243j20.2 (114573086).
Uracil <=> Pseudouridine 5'-phosphate. Uracil + D-Ribose 5-phosphate <=> Pseudouridine 5'-phosphate + H2O (R01055, EC 4.2.1.70). Catalysed by pseudouridylate synthase / pseudouridine kinase: zgc:136858 (114560762).
Uridine => UMP. UTP + Uridine <=> UDP + UMP (R00967). Catalysed by uridine kinase: uckl1b, uckl1a, uck2a, uck2b, uck1, si:ch211-243j20.2.
Uridine => UMP. GTP + Uridine <=> GDP + UMP (R00968, EC 2.7.1.48). Catalysed by uridine kinase: uckl1b, uckl1a, uck2a, uck2b, uck1, si:ch211-243j20.2.
Uridine => UMP. ITP + Uridine <=> IDP + UMP (R00970). Catalysed by uridine kinase: uckl1b, uckl1a, uck2a, uck2b, uck1, si:ch211-243j20.2.
Uridine <=> Uracil. Uridine + Orthophosphate <=> Uracil + alpha-D-Ribose 1-phosphate (R01876, EC 2.4.2.3). Catalysed by uridine phosphorylase: upp1 (114557431), upp2 (114564624).
Uridine => UMP. dGTP + Uridine <=> dGDP + UMP (R01880). Catalysed by uridine kinase: uckl1b, uckl1a, uck2a, uck2b, uck1, si:ch211-243j20.2.
Uridine => UMP. dTTP + Uridine <=> dTDP + UMP (R02097). Catalysed by uridine kinase: uckl1b, uckl1a, uck2a, uck2b, uck1, si:ch211-243j20.2.
Uridine => UMP. dCTP + Uridine <=> dCDP + UMP (R02327). Catalysed by uridine kinase: uckl1b, uckl1a, uck2a, uck2b, uck1, si:ch211-243j20.2.
Uridine => UMP. dUTP + Uridine <=> dUDP + UMP (R02332). Catalysed by uridine kinase: uckl1b, uckl1a, uck2a, uck2b, uck1, si:ch211-243j20.2.
UDP => UMP. UDP + H2O <=> UMP + Orthophosphate (R00155, EC 3.6.1.5, 3.6.1.6). Catalysed by apyrase: entpd1 (114547886), entpd3 (114557293); ectonucleoside triphosphate diphosphohydrolase 5/6: entpd5a (114546974), entpd6 (114572072), entpd5b (114572703); soluble calcium-activated nucleotidase 1: cant1a (114569538), cant1b (114570446); ectonucleoside triphosphate diphosphohydrolase 4: entpd4 (114555913).
dUMP => dUDP. ATP + dUMP <=> ADP + dUDP (R02098, EC 2.7.4.9). Catalysed by dTMP kinase: dtymk.
dUMP => Deoxyuridine. dUMP + H2O <=> Deoxyuridine + Orthophosphate (R02102, EC 3.1.3.5, 3.1.3.89). Catalysed by 5'-nucleotidase: 114547101, 114547411, nt5m, 114560176, nt5c1aa, nt5c2l1, nt5c2b, nt5c2a, nt5c1bb; 5'-deoxynucleotidase: hddc2 (114572985); 5'-nucleotidase: 114546597, nt5e.
Deoxyuridine => dUMP. ATP + Deoxyuridine <=> ADP + dUMP (R02099, EC 2.7.1.21). Catalysed by thymidine kinase: tk1 (114570404), tk2 (114571919).
Deoxyuridine <=> Uracil. Deoxyuridine + Orthophosphate <=> Uracil + 2-Deoxy-D-ribose 1-phosphate (R02484, EC 2.4.2.3, 2.4.2.4). Catalysed by uridine phosphorylase: upp1, upp2; thymidine phosphorylase: tymp (114550482).
dTMP => Thymidine. dTMP + H2O <=> Thymidine + Orthophosphate (R01569, EC 3.1.3.5, 3.1.3.89). Catalysed by 5'-nucleotidase: 114547101, 114547411, nt5m, 114560176, nt5c1aa, nt5c2l1, nt5c2b, nt5c2a, nt5c1bb; 5'-deoxynucleotidase: hddc2; 5'-nucleotidase: 114546597, nt5e.
Thymidine => dTMP. ATP + Thymidine <=> ADP + dTMP (R01567, EC 2.7.1.21). Catalysed by thymidine kinase: tk1, tk2.
Thymidine <=> Thymine + 2-Deoxy-D-ribose 1-phosphate. Thymidine + Orthophosphate <=> Thymine + 2-Deoxy-D-ribose 1-phosphate (R01570, EC 2.4.2.4). Catalysed by thymidine phosphorylase: tymp.
dTDP => dTMP. dTDP + H2O <=> dTMP + Orthophosphate (R02092, EC 3.6.1.5). Catalysed by apyrase: entpd1, entpd3.
dTTP => dTDP. dTTP + H2O <=> dTDP + Orthophosphate (R02095, EC 3.6.1.5). Catalysed by apyrase: entpd1, entpd3.
dTTP => dTMP. dTTP + H2O <=> dTMP + Diphosphate (R11323, EC 3.6.1.9, 3.6.1.-). Catalysed by ectonucleotide pyrophosphatase/phosphodiesterase family member 1/3: 114568534, enpp1 (114573008); putative bifunctional nucleoside triphosphate pyrophosphatase / methyltransferase: asmtl (114564563).
UTP => UDP. UTP + H2O <=> UDP + Orthophosphate (R00159, EC 3.6.1.5). Catalysed by apyrase: entpd1, entpd3.
UTP => UMP. UTP + H2O <=> UMP + Diphosphate (R00662, EC 3.6.1.9, 3.6.1.-). Catalysed by ectonucleotide pyrophosphatase/phosphodiesterase family member 1/3: 114568534, enpp1; putative bifunctional nucleoside triphosphate pyrophosphatase / methyltransferase: asmtl.
CTP => CMP. CTP + H2O <=> CMP + Diphosphate (R00515, EC 3.6.1.9, 3.6.1.-). Catalysed by ectonucleotide pyrophosphatase/phosphodiesterase family member 1/3: 114568534, enpp1; putative bifunctional nucleoside triphosphate pyrophosphatase / methyltransferase: asmtl.
Cytidine => CMP. ATP + Cytidine <=> ADP + CMP (R00513, EC 2.7.1.48). Catalysed by uridine kinase: uckl1b, uckl1a, uck2a, uck2b, uck1, si:ch211-243j20.2.
CMP => Cytidine. CMP + H2O <=> Cytidine + Orthophosphate (R00511, EC 3.1.3.5, 3.1.3.91). Catalysed by 5'-nucleotidase: 114547101, 114547411, nt5m, 114560176, nt5c1aa, nt5c2l1, nt5c2b, nt5c2a, nt5c1bb; 5'-nucleotidase: 114546597, nt5e; 7-methylguanosine nucleotidase: 114548242, nt5c3a (114557757), nt5c3b (114569646).
Cytidine => CMP. UTP + Cytidine <=> UDP + CMP (R00516). Catalysed by uridine kinase: uckl1b, uckl1a, uck2a, uck2b, uck1, si:ch211-243j20.2.
CMP <=> CDP. ATP + CMP <=> ADP + CDP (R00512, EC 2.7.4.14). Catalysed by UMP-CMP kinase: cmpk1; UMP-CMP kinase 2, mitochondrial: cmpk2.
CDP => CMP. CDP + H2O <=> CMP + Orthophosphate (R00514, EC 3.6.1.5). Catalysed by apyrase: entpd1, entpd3.
dCTP => dCMP. dCTP + H2O <=> dCMP + Diphosphate (R01668, EC 3.6.1.12). Catalysed by dCTP diphosphatase: dctpp1 (114572235).
dCMP => dUMP. dCMP + H2O <=> dUMP + Ammonia (R01663, EC 3.5.4.12). Catalysed by dCMP deaminase: dctd (114570642).
dCMP => Deoxycytidine. dCMP + H2O <=> Deoxycytidine + Orthophosphate (R01664, EC 3.1.3.5, 3.1.3.89). Catalysed by 5'-nucleotidase: 114547101, 114547411, nt5m, 114560176, nt5c1aa, nt5c2l1, nt5c2b, nt5c2a, nt5c1bb; 5'-deoxynucleotidase: hddc2; 5'-nucleotidase: 114546597, nt5e.
Deoxycytidine => dCMP. ATP + Deoxycytidine <=> ADP + dCMP (R01666, EC 2.7.1.74). Catalysed by deoxycitidine/deoxyadenosine/deoxyguanosine kinase: zgc:110540 (114566804), dck (114571588).
dCMP <=> dCDP. ATP + dCMP <=> ADP + dCDP (R01665, EC 2.7.4.14). Catalysed by UMP-CMP kinase: cmpk1; UMP-CMP kinase 2, mitochondrial: cmpk2.
2'-Deoxy-5-hydroxymethylcytidine-5'-diphosphate => 2'-Deoxy-5-hydroxymethylcytidine-5'-triphosphate. 2'-Deoxy-5-hydroxymethylcytidine-5'-diphosphate + ATP <=> 2'-Deoxy-5-hydroxymethylcytidine-5'-triphosphate + ADP (R00139, EC 2.7.4.6). Catalysed by nucleoside-diphosphate kinase: 114547964, nme7, nme4, 114569211, nme3, nme6.
Deoxycytidine => Deoxyuridine. Deoxycytidine + H2O <=> Deoxyuridine + Ammonia (R02485, EC 3.5.4.5). Catalysed by cytidine deaminase: zgc:103586 (114545967), cdab (114554242).
Cytidine => CMP. GTP + Cytidine <=> GDP + CMP (R00517, EC 2.7.1.48). Catalysed by uridine kinase: uckl1b, uckl1a, uck2a, uck2b, uck1, si:ch211-243j20.2.
Cytidine => CMP. dATP + Cytidine <=> dADP + CMP (R01548). Catalysed by uridine kinase: uckl1b, uckl1a, uck2a, uck2b, uck1, si:ch211-243j20.2.
Cytidine => Uridine. Cytidine + H2O <=> Uridine + Ammonia (R01878, EC 3.5.4.5). Catalysed by cytidine deaminase: zgc:103586, cdab.
Cytidine => CMP. dGTP + Cytidine <=> dGDP + CMP (R02091). Catalysed by uridine kinase: uckl1b, uckl1a, uck2a, uck2b, uck1, si:ch211-243j20.2.
Cytidine => CMP. dCTP + Cytidine <=> dCDP + CMP (R02371). Catalysed by uridine kinase: uckl1b, uckl1a, uck2a, uck2b, uck1, si:ch211-243j20.2.
Cytidine => CMP. dUTP + Cytidine <=> dUDP + CMP (R02372). Catalysed by uridine kinase: uckl1b, uckl1a, uck2a, uck2b, uck1, si:ch211-243j20.2.
CTP => CDP. CTP + H2O <=> CDP + Orthophosphate (R00569, EC 3.6.1.5). Catalysed by apyrase: entpd1, entpd3.
P1,P4-Bis(5'-uridyl) tetraphosphate => UTP. P1,P4-Bis(5'-uridyl) tetraphosphate + H2O <=> UTP + UMP (R00969, EC 3.6.1.17). Catalysed by bis(5'-nucleosidyl)-tetraphosphatase: nudt2 (114554646).
Pseudouridine => Pseudouridine 5'-phosphate. ATP + Pseudouridine <=> ADP + Pseudouridine 5'-phosphate (R03315, EC 2.7.1.83). Catalysed by pseudouridylate synthase / pseudouridine kinase: zgc:136858.

## Modules complete in this genome
Pyrimidine degradation, uracil => beta-alanine, thymine => 3-aminoisobutanoate (M00046)
Pyrimidine ribonucleotide biosynthesis, UMP => UDP/UTP,CDP/CTP (M00052)
Deoxyribonucleotide biosynthesis, ADP/GDP/CDP/UDP => dATP/dGTP/dCTP/dUTP (M00053)
Pyrimidine deoxyribonucleotide biosynthesis, UDP => dTTP (M00938)
